Tetrahydrofolate interconversion in Phytopseudomonas daroniae

Class: One-carbon metabolism. Proteins placed by automatic annotation (unreviewed entries).

Member: glycine hydroxymethyltransferase (EC 2.1.2.1). Genes: glyA (DNK06_24750, A0A4Q9QH38), glyA (DNK06_01170, A0A4Q9QS66)
  (6R)-5,10-methylene-5,6,7,8-tetrahydrofolate + glycine + H2O = (6S)-5,6,7,8-tetrahydrofolate + L-serine [RHEA:15481]
Member: methylenetetrahydrofolate reductase (NADH) (EC 1.5.1.54); methylenetetrahydrofolate reductase [NAD(P)H] (EC 1.5.1.20). Genes: metF (DNK06_10815, A0A4Q9QLX1)
  (6S)-5-methyl-5,6,7,8-tetrahydrofolate + NAD(+) = (6R)-5,10-methylene-5,6,7,8-tetrahydrofolate + NADH + H(+) [RHEA:19821]
Member: methenyltetrahydrofolate cyclohydrolase (EC 3.5.4.9); methylenetetrahydrofolate dehydrogenase (NADP(+)) (EC 1.5.1.5). Genes: folD (DNK06_21200, A0A4Q9QGL8), folD (DNK06_19915, A0A4Q9QH66)
  (6R)-5,10-methenyltetrahydrofolate + H2O = (6R)-10-formyltetrahydrofolate + H(+) [RHEA:23700]
  (6R)-5,10-methylene-5,6,7,8-tetrahydrofolate + NADP(+) = (6R)-5,10-methenyltetrahydrofolate + NADPH [RHEA:22812]
